A KEGG organism pathway
Organism: Micromonospora tulbaghiae (Prokaryotes > Bacteria > Actinomycetota > Micromonospora)
Genes are placed on KEGG's reference pathway by orthology. The organism may not use every step.

Genes:
* CSH63_00035: ribonuclease E/G [K08300; EC 3.1.26.12]
* CSH63_20045: phosphopyruvate hydratase [K01689; EC 4.2.1.11]
* CSH63_16835: polyribonucleotide nucleotidyltransferase [K00962; EC 2.7.7.8]
* CSH63_07885: heavy metal transporter [K05592; EC 5.6.2.7]
* recQ (CSH63_02950): DNA helicase RecQ [K03654; EC 5.6.2.4]
* CSH63_05300: recombinase RecQ [K03654; EC 5.6.2.4]
* CSH63_13615: recombinase RecQ [K03654; EC 5.6.2.4]
* CSH63_29480: recombinase RecQ [K03654; EC 5.6.2.4]
* CSH63_31640: transcription termination factor Rho [K03628]
* rny (CSH63_16560): ribonuclease Y [K18682; EC 3.1.-.-]
* CSH63_16775: RNase J family beta-CASP ribonuclease [K12574; EC 3.1.-.-]
* CSH63_25245: molecular chaperone DnaK [K04043]
* groL (CSH63_28585): chaperonin GroEL [K04077; EC 5.6.1.7]
* groL (CSH63_30320): chaperonin GroEL [K04077; EC 5.6.1.7]
* CSH63_17550: RNA degradosome polyphosphate kinase [K00937; EC 2.7.4.1]
* CSH63_26235: CCA tRNA nucleotidyltransferase [K00974; EC 2.7.7.72, 3.1.3.-, 3.1.4.-]

This pathway is RNA degradation - Micromonospora tulbaghiae.
KEGG pathway mtua03018
Class: Genetic Information Processing > Folding, sorting and degradation
